Organism: Anaeroplasma bactoclasticum. Proteins placed by automatic annotation (unreviewed entries).

Sub-pathway: XMP from xanthine
Step 1 of 1: xanthine phosphoribosyltransferase (EC 2.4.2.22). Genes: xpt (EI71_01762, A0A397R3E1)
  XMP + diphosphate = xanthine + 5-phospho-alpha-D-ribose 1-diphosphate [RHEA:10800]

Pathway: XMP biosynthesis via salvage pathway (purine metabolism) in Anaeroplasma bactoclasticum.
